A KEGG organism pathway
Organism: Homoserinimonas hongtaonis (Prokaryotes > Bacteria > Actinomycetota > Homoserinimonas)
Projected from a reference pathway through KEGG orthologs, so not all of it need apply to this organism.

[Reactions]
* Benzaldehyde => Benzoate. Benzaldehyde + NAD+ + H2O <=> Benzoate + NADH + H+ (R01419, EC 1.2.1.28). Catalysed by benzaldehyde dehydrogenase (NAD): C2138_10440.
* 3-Hydroxybenzaldehyde => 3-Hydroxybenzoate. 3-Hydroxybenzaldehyde + NAD+ + H2O <=> 3-Hydroxybenzoate + NADH + H+ (R07667, EC 1.2.1.28). Catalysed by benzaldehyde dehydrogenase (NAD): C2138_10440.
* 4-Hydroxybenzaldehyde => 4-Hydroxybenzoate. 4-Hydroxybenzaldehyde + NAD+ + H2O <=> 4-Hydroxybenzoate + NADH + H+ (R01293, EC 1.2.1.28). Catalysed by benzaldehyde dehydrogenase (NAD): C2138_10440.
* 2-Chloro-5-methylmaleylacetate => 5-Methylmaleylacetate. 2-Chloro-5-methylmaleylacetate + NADH + H+ <=> 5-Methylmaleylacetate + NAD+ + Hydrochloric acid (R09223, EC 1.3.1.32). Catalysed by maleylacetate reductase: C2138_00780.
* 5-Methylmaleylacetate => 2-Methyl-3-oxoadipate. 5-Methylmaleylacetate + NADH + H+ <=> 2-Methyl-3-oxoadipate + NAD+ (R09224, EC 1.3.1.32). Catalysed by maleylacetate reductase: C2138_00780.

Name of this pathway: Toluene degradation - Homoserinimonas hongtaonis
KEGG pathway salc00623
Class: Metabolism > Xenobiotics biodegradation and metabolism
